N(7)-methylguanine-tRNA biosynthesis in Diutina rugosa

Class: tRNA modification. Proteins placed by automatic annotation (unreviewed entries).

Member: tRNA (guanine(46)-N(7))-methyltransferase (EC 2.1.1.33). Genes: TRM8 (DIURU_005626, A0A642UC74)
  guanosine(46) in tRNA + S-adenosyl-L-methionine = N(7)-methylguanosine(46) in tRNA + S-adenosyl-L-homocysteine [RHEA:42708]
Other members. Genes: DIURU_004613 (A0A642UGM3)
